phosphatidylcholine biosynthesis I

Organism: Zea mays Oh43
Source: MaizeGDB_E2P2_Oh43 E2P2 pathway table (computationally predicted pathway/genome database)

Identifier: PWY3O-450
Synonyms: CDP-choline pathway; Kennedy pathway
Pathway class: Phosphatidylcholine Biosynthesis
Evidence in the reference record: author statement, computational
References: PMID 16807089

Summary (from the reference record of this pathway):
General Background Phosphatidylcholine is one of the major constituents of membrane phospholipids in eukaryotes (see superpathway of phospholipid biosynthesis II (plants)). It is also present in the membranes of some bacteria. The phosphatidylcholine biosynthetic pathways vary among different organisms. At least four alternative routes have been reported in plants (see 1-4 below, [PMID 16666397, 16666464, 11115895, 7998981, 15147879]). Additional routes were reported in animals and yeast (see 1 and 5 below, [PMID 438165, 16246068] and reviewed in [PMID 18204095, 17010666]) and bacteria (see 1, 5 and 6 below, [PMID 10858449, 14756787] and reviewed in [PMID 14663079, 20656373]). 1) The first pathway (depicted here) is a branch of the Kennedy pathway for the de novo biosynthesis of phosphatidylethanolamine (a phosphatidylethanolamine) and phosphatidylcholine (a phosphatidylcholine) in eukaryotes (reviewed in [PMID 20503434]) (see also phosphatidylethanolamine biosynthesis II). 2) The second pathway (phosphatidylcholine biosynthesis II) depends on three consecutive N-methylation steps that are carried out on phospho-bases, phosphoethanolamine, phospho-N-methylethanolamine, and phospho-N-dimethylethanolamine. 3) The third pathway (phosphatidylcholine biosynthesis III) depends on an initial N-methylation with phospho-base phosphoethanolamine, and followed by two downstream N-methylations on phosphatidyl-bases, phosphatidyl-N-methylethanolamine and phosphatidyl-N-dimethylethanolamine. In plants, phosphatidyl-N-methylethanolamine is believed to be derived from CDP-methylethanolamine, whereas in animals, it is a direct methylation product from phosphatidylethanolamine [PMID 438165]. 4) The fourth pathway (phosphatidylcholine biosynthesis IV) depends on two N-methylations with phospho-base phosphoethanolamine and phospho-N-methylethanolamine, followed by a downstream N-methylation on phosphatidyl-base phosphatidyl-N-dimethylethanolamine. 5) The fifth pathway (phosphatidylcholine biosynthesis V) depends on the direct conversion of the phosphatidyl-base phosphatidylethanolamine to phosphatidylcholine by successive methylations. 6) The sixth pathway (phosphatidylcholine biosynthesis VI) involves a one-step direct condensation of choline with CDP-diacylglycerol to form phosphatidylcholine by the bacterial enzyme phosphatidylcholine synthase (EC 2.7.8.24). About This Pathway This pathway depends on choline kinase and on the availability of choline. Animals obtain choline, an essential nutrient, primarily from the diet. They can also produce choline by conversion of phosphatidylethanolamine to phosphatidylcholine (see 5 above) followed by catabolism of phosphatidylcholine to choline (see pathway phospholipases) (reviewed in [PMID 18204095]). The yeast Saccharomyces cerevisiae also utilizes the pathway shown here, although the methylation pathway shown in phosphatidylcholine biosynthesis V is its primary pathway. In the pathway shown here, either exogenous choline is taken up by active transport, or endogenous choline can be obtained from phosphatidylcholine turnover (reviewed in [PMID 17010666, 16246068]). It is generally accepted that plants produce phosphatidylcholine via a mixed CDP-choline and methylation pathway (in [PMID 15147879]) (see pathway superpathway of phosphatidylcholine biosynthesis). Choline kinase activity has been reported from a number of plants such as Arabidopsis [PMID 15147879], soybean [PMID 8934624] and castor bean [PMID 2925673]. In Arabidopsis, this pathway is significant when the plants are under salt stress [PMID 2925673]. In addition, this pathway has been identified in the bacterium Treponema denticola [PMID 14756787].

Reactions in order:
1. choline + ATP => H+ + phosphocholine + ADP (EC 2.7.1.32; CHOLINE-KINASE-RXN)
   enzyme: choline kinase, encoded by Zm00039ab156610, Zm00039ab337250, Zm00039ab344690
2. H+ + phosphocholine + CTP => CDP-choline + diphosphate (EC 2.7.7.15; 2.7.7.15-RXN)
   enzyme: choline-phosphate cytidylyltransferase, encoded by Zm00039ab025270, Zm00039ab174200, Zm00039ab237870, Zm00039ab424590
3. a 1,2-diacyl-sn-glycerol + CDP-choline => a phosphatidylcholine + CMP + H+ (EC 2.7.8.2; RXN-5781)
   enzyme: diacylglycerol cholinephosphotransferase, encoded by Zm00039ab234830, Zm00039ab281750, Zm00039ab284110, Zm00039ab394420

Genes (11): Zm00039ab156610, Zm00039ab337250, Zm00039ab344690, Zm00039ab025270, Zm00039ab174200, Zm00039ab237870, Zm00039ab424590, Zm00039ab234830, Zm00039ab281750, Zm00039ab284110, Zm00039ab394420
